Organism: Cajanus cajan
Source: PlantRegMap
Method: promoter scan with the factor's binding motif, no further support

Genes with the motif in their promoter (547):
C.cajan_00037, C.cajan_00041, C.cajan_00046, C.cajan_00316, C.cajan_00333, C.cajan_00335, C.cajan_00411, C.cajan_00457, C.cajan_00509, C.cajan_00552, C.cajan_00616, C.cajan_00635, C.cajan_00640, C.cajan_00889, C.cajan_00927, C.cajan_01358, C.cajan_01565, C.cajan_01681, C.cajan_01811, C.cajan_01879, C.cajan_02054, C.cajan_02118, C.cajan_02254, C.cajan_02288, C.cajan_02289,
C.cajan_02416, C.cajan_02499, C.cajan_02500, C.cajan_02546, C.cajan_02656, C.cajan_02709, C.cajan_03139, C.cajan_03352, C.cajan_03355, C.cajan_03483, C.cajan_03496, C.cajan_03561, C.cajan_03594, C.cajan_03732, C.cajan_03818, C.cajan_03851, C.cajan_03957, C.cajan_04060, C.cajan_04193, C.cajan_04329, C.cajan_04606, C.cajan_04699, C.cajan_04700, C.cajan_04830, C.cajan_05035,
C.cajan_05058, C.cajan_05454, C.cajan_05598, C.cajan_05726, C.cajan_05770, C.cajan_06031, C.cajan_06093, C.cajan_06186, C.cajan_06336, C.cajan_06360, C.cajan_06424, C.cajan_06513, C.cajan_06843, C.cajan_06991, C.cajan_07154, C.cajan_07187, C.cajan_07188, C.cajan_07257, C.cajan_07342, C.cajan_07393, C.cajan_07586, C.cajan_07922, C.cajan_08093, C.cajan_08217, C.cajan_08221,
C.cajan_08285, C.cajan_08293, C.cajan_08295, C.cajan_08576, C.cajan_08579, C.cajan_08601, C.cajan_08614, C.cajan_08804, C.cajan_08845, C.cajan_08848, C.cajan_08892, C.cajan_08977, C.cajan_08992, C.cajan_09132, C.cajan_09280, C.cajan_09323, C.cajan_09440, C.cajan_09458, C.cajan_09513, C.cajan_09528, C.cajan_09571, C.cajan_09575, C.cajan_09629, C.cajan_09716, C.cajan_09789,
C.cajan_09811, C.cajan_09830, C.cajan_09985, C.cajan_09990, C.cajan_10006, C.cajan_10077, C.cajan_10214, C.cajan_10304, C.cajan_10336, C.cajan_10371, C.cajan_10450, C.cajan_10466, C.cajan_10731, C.cajan_10753, C.cajan_10999, C.cajan_11217, C.cajan_11256, C.cajan_11265, C.cajan_11267, C.cajan_11302, C.cajan_11307, C.cajan_11359, C.cajan_11361, C.cajan_11525, C.cajan_11622,
C.cajan_11627, C.cajan_11654, C.cajan_11666, C.cajan_11669, C.cajan_11777, C.cajan_11830, C.cajan_11918, C.cajan_12072, C.cajan_12161, C.cajan_12283, C.cajan_12359, C.cajan_12458, C.cajan_12549, C.cajan_12561, C.cajan_12660, C.cajan_12670, C.cajan_12789, C.cajan_12793, C.cajan_13082, C.cajan_13114, C.cajan_13233, C.cajan_13418, C.cajan_13546, C.cajan_13594, C.cajan_13636,
C.cajan_13710, C.cajan_13768, C.cajan_13805, C.cajan_14032, C.cajan_14037, C.cajan_14232, C.cajan_14608, C.cajan_14681, C.cajan_14857, C.cajan_14936, C.cajan_14949, C.cajan_15032, C.cajan_15072, C.cajan_15089, C.cajan_15286, C.cajan_15287, C.cajan_15487, C.cajan_15686, C.cajan_15755, C.cajan_15831, C.cajan_15975, C.cajan_15999, C.cajan_16033, C.cajan_16143, C.cajan_16308,
C.cajan_16396, C.cajan_16397, C.cajan_16595, C.cajan_16633, C.cajan_16763, C.cajan_16838, C.cajan_16905, C.cajan_16914, C.cajan_17216, C.cajan_17497, C.cajan_17639, C.cajan_17640, C.cajan_17770, C.cajan_17891, C.cajan_17939, C.cajan_18016, C.cajan_18071, C.cajan_18128, C.cajan_18195, C.cajan_18225, C.cajan_18536, C.cajan_18819, C.cajan_18820, C.cajan_18932, C.cajan_19019,
C.cajan_19020, C.cajan_19149, C.cajan_19155, C.cajan_19207, C.cajan_19764, C.cajan_19939, C.cajan_19952, C.cajan_19968, C.cajan_20043, C.cajan_20085, C.cajan_20261, C.cajan_20280, C.cajan_20312, C.cajan_20315, C.cajan_20751, C.cajan_20929, C.cajan_21224, C.cajan_21406, C.cajan_21496, C.cajan_21504, C.cajan_21505, C.cajan_21558, C.cajan_21579, C.cajan_21707, C.cajan_21744,
C.cajan_21760, C.cajan_21986, C.cajan_22056, C.cajan_22068, C.cajan_22071, C.cajan_22269, C.cajan_22429, C.cajan_22548, C.cajan_22585, C.cajan_22612, C.cajan_22681, C.cajan_22730, C.cajan_22741, C.cajan_22899, C.cajan_22960, C.cajan_23180, C.cajan_23200, C.cajan_23256, C.cajan_23368, C.cajan_23415, C.cajan_23440, C.cajan_23451, C.cajan_23528, C.cajan_23851, C.cajan_23861,
C.cajan_24173, C.cajan_24174, C.cajan_24359, C.cajan_24417, C.cajan_24423, C.cajan_24461, C.cajan_24548, C.cajan_24555, C.cajan_24579, C.cajan_24613, C.cajan_24931, C.cajan_24944, C.cajan_24995, C.cajan_25009, C.cajan_25061, C.cajan_25071, C.cajan_25114, C.cajan_25120, C.cajan_25172, C.cajan_25221, C.cajan_25229, C.cajan_25230, C.cajan_25297, C.cajan_25306, C.cajan_25347,
C.cajan_25474, C.cajan_25503, C.cajan_25599, C.cajan_25751, C.cajan_25825, C.cajan_25827, C.cajan_25966, C.cajan_26023, C.cajan_26341, C.cajan_26622, C.cajan_26682, C.cajan_26948, C.cajan_27112, C.cajan_27486, C.cajan_27494, C.cajan_27689, C.cajan_27700, C.cajan_27720, C.cajan_27721, C.cajan_27804, C.cajan_27853, C.cajan_27856, C.cajan_27858, C.cajan_27923, C.cajan_28099,
C.cajan_28140, C.cajan_28147, C.cajan_28184, C.cajan_28185, C.cajan_28206, C.cajan_28209, C.cajan_28324, C.cajan_28390, C.cajan_28459, C.cajan_28521, C.cajan_28567, C.cajan_28581, C.cajan_28664, C.cajan_28771, C.cajan_28834, C.cajan_29185, C.cajan_29226, C.cajan_29236, C.cajan_29244, C.cajan_29272, C.cajan_29406, C.cajan_29480, C.cajan_29488, C.cajan_29640, C.cajan_29776,
C.cajan_29930, C.cajan_30062, C.cajan_30212, C.cajan_30306, C.cajan_30373, C.cajan_30475, C.cajan_30496, C.cajan_30570, C.cajan_30717, C.cajan_30891, C.cajan_30899, C.cajan_30903, C.cajan_31039, C.cajan_31103, C.cajan_31111, C.cajan_31115, C.cajan_31148, C.cajan_31218, C.cajan_31221, C.cajan_31518, C.cajan_31650, C.cajan_31853, C.cajan_31901, C.cajan_31902, C.cajan_32066,
C.cajan_32067, C.cajan_32270, C.cajan_32283, C.cajan_32298, C.cajan_32389, C.cajan_32518, C.cajan_32525, C.cajan_32634, C.cajan_32744, C.cajan_32748, C.cajan_32835, C.cajan_32968, C.cajan_33004, C.cajan_33005, C.cajan_33108, C.cajan_33109, C.cajan_33144, C.cajan_33208, C.cajan_33426, C.cajan_33479, C.cajan_33685, C.cajan_33751, C.cajan_33808, C.cajan_33825, C.cajan_34328,
C.cajan_34378, C.cajan_34489, C.cajan_34529, C.cajan_34720, C.cajan_34730, C.cajan_34767, C.cajan_34952, C.cajan_35051, C.cajan_35192, C.cajan_35213, C.cajan_35307, C.cajan_35333, C.cajan_35360, C.cajan_35365, C.cajan_35382, C.cajan_35657, C.cajan_35665, C.cajan_35702, C.cajan_35827, C.cajan_35831, C.cajan_35869, C.cajan_35890, C.cajan_35896, C.cajan_35953, C.cajan_36070,
C.cajan_36220, C.cajan_36270, C.cajan_36634, C.cajan_36656, C.cajan_36689, C.cajan_36916, C.cajan_37029, C.cajan_37082, C.cajan_37083, C.cajan_37489, C.cajan_37521, C.cajan_37612, C.cajan_37658, C.cajan_37747, C.cajan_37761, C.cajan_37786, C.cajan_38373, C.cajan_38504, C.cajan_38506, C.cajan_38523, C.cajan_38528, C.cajan_38636, C.cajan_38644, C.cajan_38650, C.cajan_38668,
C.cajan_38691, C.cajan_38749, C.cajan_38757, C.cajan_38810, C.cajan_38830, C.cajan_39221, C.cajan_39222, C.cajan_39257, C.cajan_39416, C.cajan_39665, C.cajan_39753, C.cajan_39979, C.cajan_40024, C.cajan_40101, C.cajan_40255, C.cajan_40432, C.cajan_40525, C.cajan_40656, C.cajan_40681, C.cajan_40789, C.cajan_40793, C.cajan_40819, C.cajan_40868, C.cajan_40871, C.cajan_40963,
C.cajan_40987, C.cajan_40995, C.cajan_41058, C.cajan_41123, C.cajan_41282, C.cajan_41286, C.cajan_41307, C.cajan_41352, C.cajan_41385, C.cajan_41452, C.cajan_41457, C.cajan_41597, C.cajan_41943, C.cajan_41976, C.cajan_41990, C.cajan_42051, C.cajan_42060, C.cajan_42069, C.cajan_42170, C.cajan_42261, C.cajan_42488, C.cajan_42563, C.cajan_42657, C.cajan_42775, C.cajan_42886,
C.cajan_42937, C.cajan_43081, C.cajan_43082, C.cajan_43083, C.cajan_43205, C.cajan_43392, C.cajan_43404, C.cajan_43542, C.cajan_43544, C.cajan_43555, C.cajan_43561, C.cajan_43564, C.cajan_43881, C.cajan_43893, C.cajan_43957, C.cajan_43965, C.cajan_44011, C.cajan_44014, C.cajan_44015, C.cajan_44050, C.cajan_44113, C.cajan_44151, C.cajan_44152, C.cajan_44176, C.cajan_44185,
C.cajan_44257, C.cajan_44273, C.cajan_44301, C.cajan_44498, C.cajan_44555, C.cajan_44578, C.cajan_44705, C.cajan_44709, C.cajan_44827, C.cajan_44944, C.cajan_44958, C.cajan_45152, C.cajan_45210, C.cajan_45223, C.cajan_45341, C.cajan_45360, C.cajan_45455, C.cajan_45462, C.cajan_45474, C.cajan_45514, C.cajan_45528, C.cajan_45736, C.cajan_45818, C.cajan_45832, C.cajan_45877,
C.cajan_46187, C.cajan_46239, C.cajan_46354, C.cajan_46387, C.cajan_46561, C.cajan_46565, C.cajan_46614, C.cajan_46634, C.cajan_46748, C.cajan_46819, C.cajan_46821, C.cajan_47418, C.cajan_47509, C.cajan_47685, C.cajan_47690, C.cajan_47767, C.cajan_48095, C.cajan_48170, C.cajan_48177, C.cajan_48302, C.cajan_48400, C.cajan_48525

Regulon: C.cajan_07476 targets
